Organism: Sequoiadendron giganteum
Source: MapMan bin assignment (PLAZA 5.0)

Genes assigned to this bin (2):
- SEGI_02581
- SEGI_40064

MapMan bin: Cell cycle organisation > mitosis and meiosis > meiotic recombination > DNA strand exchange > RPA presynaptic filament assembly factor complex > component RPA2
Identifier: 13.3.5.4.4.2
Parent bin: Cell cycle organisation > mitosis and meiosis > meiotic recombination > DNA strand exchange > RPA presynaptic filament assembly factor complex
